Amino sugar and nucleotide sugar metabolism - Roseomonas fluvialis
KEGG pathway rfl00520
Organism: Roseomonas fluvialis (Prokaryotes > Bacteria > Alphaproteobacteria > Roseomonas)
Projected from a reference pathway through KEGG orthologs, so not all of it need apply to this organism.
Only part of this genome's gene assignments is listed here.
Class: Metabolism > Glycan biosynthesis and metabolism

UDP-MurNAc biosynthesis, Fru-6P => UDP-MurNAc (module M00995, complete in this genome):
1. D-Fructose 6-phosphate => D-Glucosamine 6-phosphate. L-Glutamine + D-Fructose 6-phosphate <=> L-Glutamate + D-Glucosamine 6-phosphate (R00768, EC 2.6.1.16). Catalysed by glutamine---fructose-6-phosphate transaminase (isomerizing): glmS (Rmf_17680).
2. D-Glucosamine 6-phosphate <=> alpha-D-Glucosamine 1-phosphate. alpha-D-Glucosamine 1-phosphate <=> D-Glucosamine 6-phosphate (R02060, EC 5.4.2.10). Catalysed by phosphoglucosamine mutase: glmM (Rmf_14290).
3. alpha-D-Glucosamine 1-phosphate => N-Acetyl-alpha-D-glucosamine 1-phosphate. Acetyl-CoA + alpha-D-Glucosamine 1-phosphate <=> CoA + N-Acetyl-alpha-D-glucosamine 1-phosphate (R05332, EC 2.3.1.157). Catalysed by bifunctional UDP-N-acetylglucosamine pyrophosphorylase / glucosamine-1-phosphate N-acetyltransferase: glmU (Rmf_17670).
4. N-Acetyl-alpha-D-glucosamine 1-phosphate => UDP-N-acetyl-alpha-D-glucosamine. UTP + N-Acetyl-alpha-D-glucosamine 1-phosphate <=> Diphosphate + UDP-N-acetyl-alpha-D-glucosamine (R00416, EC 2.7.7.23). Catalysed by bifunctional UDP-N-acetylglucosamine pyrophosphorylase / glucosamine-1-phosphate N-acetyltransferase: glmU.
5. UDP-N-acetyl-alpha-D-glucosamine => UDP-N-acetyl-3-(1-carboxyvinyl)-D-glucosamine. Phosphoenolpyruvate + UDP-N-acetyl-alpha-D-glucosamine <=> UDP-N-acetyl-3-(1-carboxyvinyl)-D-glucosamine + Orthophosphate (R00660, EC 2.5.1.7). Catalysed by UDP-N-acetylglucosamine 1-carboxyvinyltransferase: murA (Rmf_33900).
6. UDP-N-acetyl-3-(1-carboxyvinyl)-D-glucosamine => UDP-N-acetylmuramate. UDP-N-acetylmuramate + NAD+ <=> UDP-N-acetyl-3-(1-carboxyvinyl)-D-glucosamine + NADH + H+ (R03191, EC 1.3.1.98). Catalysed by UDP-N-acetylmuramate dehydrogenase: murB (Rmf_10410). Alternatively: UDP-N-acetylmuramate + NADP+ <=> UDP-N-acetyl-3-(1-carboxyvinyl)-D-glucosamine + NADPH + H+ (R03192, EC 1.3.1.98). Catalysed by UDP-N-acetylmuramate dehydrogenase: murB.

GDP-Man biosynthesis, Fru-6P => GDP-Man (module M01000, complete in this genome):
1. D-Fructose 6-phosphate <=> D-Mannose 6-phosphate. D-Mannose 6-phosphate <=> D-Fructose 6-phosphate (R00772, EC 5.3.1.8). Catalysed by mannose-6-phosphate isomerase: Rmf_03980; mannose-1-phosphate guanylyltransferase / mannose-6-phosphate isomerase: Rmf_13570.
2. D-Mannose 6-phosphate <=> D-Mannose 1-phosphate (R01818, EC 5.4.2.8). Catalysed by phosphomannomutase: Rmf_36840.
3. D-Mannose 1-phosphate <=> GDP-mannose. GTP + D-Mannose 1-phosphate <=> Diphosphate + GDP-mannose (R00885, EC 2.7.7.13). Catalysed by mannose-1-phosphate guanylyltransferase / mannose-6-phosphate isomerase: Rmf_13570.

UDP-GlcA/GalA biosynthesis, UDP-Glc => UDP-GlcA => UDP-GalA (module M00999, complete in this genome):
1. UDP-glucose => UDP-glucuronate. UDP-glucose + H2O + 2 NAD+ <=> UDP-glucuronate + 2 NADH + 2 H+ (R00286, EC 1.1.1.22). Catalysed by UDPglucose 6-dehydrogenase: Rmf_36850.
2. UDP-glucuronate <=> UDP-D-galacturonate (R01385, EC 5.1.3.6). Catalysed by UDP-glucuronate 4-epimerase: Rmf_11500.

UDP-MurNAc biosynthesis, anhMurNAc => UDP-MurNAc (module M00996, partly present):
1. 1,6-Anhydro-N-acetyl-beta-muramate => N-Acetylmuramic acid 6-phosphate. ATP + 1,6-Anhydro-N-acetyl-beta-muramate + H2O <=> ADP + N-Acetylmuramic acid 6-phosphate (R12755, EC 2.7.1.170). Catalysed by anhydro-N-acetylmuramic acid kinase: anmK (Rmf_31820).
2. N-Acetylmuramic acid 6-phosphate => N-Acetylmuramate. Reaction R11785.
3. N-Acetylmuramate => N-Acetylmuramic acid alpha-1-phosphate. N-Acetylmuramate + ATP <=> N-Acetylmuramic acid alpha-1-phosphate + ADP (R11024, EC 2.7.1.221). Catalysed by N-acetylmuramate 1-kinase: Rmf_52490.
4. N-Acetylmuramic acid alpha-1-phosphate => UDP-N-acetylmuramate. N-Acetylmuramic acid alpha-1-phosphate + UTP <=> UDP-N-acetylmuramate + Diphosphate (R11025, EC 2.7.7.99). Catalysed by N-acetyl-alpha-D-muramate 1-phosphate uridylyltransferase: galF (Rmf_52500).

Further reactions:
- D-Glucose 1-phosphate <=> UDP-glucose. UTP + D-Glucose 1-phosphate <=> Diphosphate + UDP-glucose (R00289, EC 2.7.7.9). Catalysed by UTP--glucose-1-phosphate uridylyltransferase: Rmf_38790.
- UDP-glucuronate => UDP-D-xylose. UDP-glucuronate <=> UDP-D-xylose + CO2 (R01384, EC 4.1.1.35). Catalysed by UDP-glucuronate decarboxylase: Rmf_31500.
- UDP-glucose <=> UDP-alpha-D-galactose (R00291, EC 5.1.3.2). Catalysed by UDP-glucose 4-epimerase: Rmf_38550.
- UDP-N-acetyl-alpha-D-glucosamine <=> UDP-N-acetyl-D-mannosamine (R00420, EC 5.1.3.14). Catalysed by UDP-N-acetylglucosamine 2-epimerase (non-hydrolysing): bplD (Rmf_49080).
- N-Acetyl-D-glucosamine => N-Acetyl-alpha-D-glucosamine 1-phosphate. N-Acetyl-D-glucosamine + ATP <=> N-Acetyl-alpha-D-glucosamine 1-phosphate + ADP (R08968, EC 2.7.1.162, 2.7.1.-). Catalysed by N-acetylmuramate 1-kinase: Rmf_52490.
- Chitobiose => N-Acetyl-D-glucosamine. Chitobiose + H2O <=> 2 N-Acetyl-D-glucosamine (R00022, EC 3.2.1.52). Catalysed by beta-N-acetylhexosaminidase: Rmf_26510.
- alpha-D-Glucose 6-phosphate <=> beta-D-Fructose 6-phosphate (R02740, EC 5.3.1.9). Catalysed by glucose-6-phosphate isomerase: pgi (Rmf_49670).
- alpha-D-Glucose 6-phosphate <=> D-Fructose 6-phosphate (R13199, EC 5.3.1.9). Catalysed by glucose-6-phosphate isomerase: pgi.
- D-Glucose 1-phosphate <=> ADP-glucose. ATP + D-Glucose 1-phosphate <=> Diphosphate + ADP-glucose (R00948, EC 2.7.7.27). Catalysed by glucose-1-phosphate adenylyltransferase: glgC (Rmf_43720).
- D-Glucose 1-phosphate => dTDP-glucose. dTTP + D-Glucose 1-phosphate <=> Diphosphate + dTDP-glucose (R02328, EC 2.7.7.24). Catalysed by glucose-1-phosphate thymidylyltransferase: Rmf_08240.
- D-Mannose => D-Mannose 6-phosphate. Protein N(pi)-phospho-L-histidine + D-Mannose <=> Protein histidine + D-Mannose 6-phosphate (R02630, EC 2.7.1.191). Catalysed by mannose PTS system EIIA component: Rmf_00190.
- D-Fructose => D-Fructose 6-phosphate. ATP + D-Fructose <=> ADP + D-Fructose 6-phosphate (R00760, EC 2.7.1.4). Catalysed by fructokinase: Rmf_48810.

Modules complete in this genome:
- UDP-GlcNAc biosynthesis, prokaryotes, Fru-6P => UDP-GlcNAc (M00909)
- UDP-MurNAc biosynthesis, Fru-6P => UDP-MurNAc (M00995)
- UDP-GlcA/GalA biosynthesis, UDP-Glc => UDP-GlcA => UDP-GalA (M00999)
- GDP-Man biosynthesis, Fru-6P => GDP-Man (M01000)
